EMBL GEMs Azospirillum halopraeferens DSM 3675: Fatty Acid Degradation
Organism: Azospirillum halopraeferens DSM 3675
3 reactions and 5 genes.
The model file names no subsystems; reactions are grouped by the subsystem or pathway that their identifiers have in BiGG, VMH, KEGG or MetaCyc, so a group may be only a fragment of its pathway.

1. Acyl-CoA dehydrogenase (butanoyl-CoA), EC 1.3.99.2
   Crotonoyl-CoA + H+ + Nicotinamide adenine dinucleotide - reduced -> Butanoyl-CoA + Nicotinamide adenine dinucleotide  (cytosol)
   Genes: WP_029010032.1

2. Acyl-CoA dehydrogenase (hexanoyl-CoA), EC 1.3.1.44
   H+ + Trans-Hex-2-enoyl-CoA + Nicotinamide adenine dinucleotide - reduced -> Hexanoyl-CoA (n-C6:0CoA) + Nicotinamide adenine dinucleotide  (cytosol)
   Genes: WP_029010032.1

3. Fatty acid  CoA ligase  tetradecanoate
   ATP + Coenzyme A + Tetradecanoate (n-C14:0) -> AMP + Diphosphate + Tetradecanoyl-CoA (n-C14:0CoA)  (cytosol)
   Genes: WP_029007931.1 or WP_029010145.1 or WP_035691981.1 or WP_051341631.1